Organism: Bordetella bronchiseptica RB50. Proteins placed by automatic annotation (unreviewed entries).

Member: 4-hydroxybenzoate polyprenyltransferase (EC 2.5.1.39). Genes: ubiA (BB0099, A0A0H3LHJ8)
  all-trans-octaprenyl diphosphate + 4-hydroxybenzoate = 4-hydroxy-3-(all-trans-octaprenyl)benzoate + diphosphate [RHEA:27782]
Other members. Genes: ubiK (BB2036, A0A0H3LL58), BB3998 (A0A0H3LQ13), BB4621 (A0A0H3LR92), ubiJ (BB4466, A0A0H3LSL4), ubiB (BB4465, A0A0H3LXD9)

Pathway: ubiquinone biosynthesis (cofactor biosynthesis) in Bordetella bronchiseptica RB50.
